Terpenoid backbone biosynthesis in unclassified Lachnoclostridium (metagenomic species pangenome msp_1048)
Subsystem of Gut microbiome atlas model msp_1048, a genome-scale metabolic model of unclassified Lachnoclostridium (metagenomic species pangenome msp_1048). It holds 14 reactions.
The model file names no subsystems; reactions are grouped by the subsystem or pathway that their identifiers have in BiGG, VMH, KEGG or MetaCyc, so a group may be only a fragment of its pathway.

- 2 NAD + CoA + Mevalonic acid <-> 2 NADH + 2 H+ + HMG-CoA in the cytosol. (R)-Mevalonate:NAD+ oxidoreductase (CoA-acetylating) (EC 1.1.1.88), no gene assigned.
- ATP + 5-phosphomevalonate <-> ADP + 5-diphosphomevalonate in the cytosol. ATP:(R)-5-phosphomevalonate phosphotransferase (EC 2.7.4.2), no gene assigned.
- ATP + 5-diphosphomevalonate -> ADP + Phosphate + CO2 + Isopentenyldiphosphate in the cytosol. ATP:(R)-5-diphosphomevalonate carboxy-lyase (dehydrating) (EC 4.1.1.33), no gene assigned.
- Isopentenyldiphosphate <-> DMAPP in the cytosol. Isopentenyl-diphosphate delta3-delta2-isomerase (EC 5.3.3.2), no gene assigned.
- Isopentenyldiphosphate + DMAPP -> PPi + Geranyldiphosphate in the cytosol. Dimethylallyl-diphosphate:isopentenyl-diphosphate (EC 2.5.1.1, 2.5.1.10, 2.5.1.29), no gene assigned.
- Isopentenyldiphosphate + Geranyldiphosphate -> PPi + Farnesyldiphosphate in the cytosol. Geranyl-diphosphate:isopentenyl-diphosphate geranyltrans-transferase (EC 2.5.1.1, 2.5.1.10, 2.5.1.29), no gene assigned.
- Isopentenyldiphosphate + Farnesyldiphosphate -> PPi + Geranylgeranyl diphosphate in the cytosol. trans,trans-Farnesyl-diphosphate:isopentenyl-diphosphate (EC 2.5.1.29), no gene assigned.
- 7 Isopentenyldiphosphate + Farnesyldiphosphate -> 7 PPi + all trans Decaprenyl diphosphate in the cytosol. decaprenyl synthase (EC 2.5.1.91), no gene assigned.
- CTP + 2-C-methyl-D-erythritol4-phosphate <-> PPi + 4--cytidine5-diphospho-2-C-methyl-D-erythritol in the cytosol. CTP: 2-C-Methyl-D-erythritol 4-phosphate cytidylyltransferase (EC 2.7.7.60), no gene assigned.
- ATP + 4--cytidine5-diphospho-2-C-methyl-D-erythritol <-> ADP + 2-phospho-4--cytidine5-diphospho-2-C-methyl-D-erythritol in the cytosol. ATP: 4-(Cytidine 5'-diphospho)-2-C-methyl-D-erythritol (EC 2.7.1.148), no gene assigned.
- NADP + 2-C-methyl-D-erythritol4-phosphate <-> NADPH + H+ + 1-deoxy-D-xylulose5-phosphate in the cytosol. 1-Deoxy-D-xylulose-5-phosphate isomeroreductase (EC 1.1.1.267), no gene assigned.
- 2-C-methyl-D-erythritol2-4-cyclodiphosphate + 2 Reducedferredoxin <-> H2O + 1-Hydroxy-2-methyl-2-butenyl 4-diphosphate + 2 Oxidizedferredoxin in the cytosol. (E)-4-hydroxy-3-methylbut-2-en-1-yl-diphosphate:oxidized ferredoxinoxidoreductase (hydrating) (EC 1.17.7.1), no gene assigned.
- NADPH + H+ + 1-Hydroxy-2-methyl-2-butenyl 4-diphosphate -> H2O + NADP + Isopentenyldiphosphate in the cytosol. isopentenyl-diphosphate:NAD(P)+ oxidoreductase (EC 1.17.1.2), no gene assigned.
- NADH + H+ + 1-Hydroxy-2-methyl-2-butenyl 4-diphosphate -> H2O + NAD + DMAPP in the cytosol. 1-hydroxy-2-methyl-2-(E)-butenyl 4-diphosphate reductase (dmpp) (EC 1.17.1.2), no gene assigned.